# Viral life cycle - HIV-1 - Burkholderia orbicola
KEGG pathway bcm03250
Organism: Burkholderia orbicola (Prokaryotes > Bacteria > Betaproteobacteria > Burkholderia)
Genes are placed on KEGG's reference pathway by orthology. The organism may not use every step.
Class: Genetic Information Processing > Information processing in viruses

[Genes]
  Bcenmc03_2099: peptidyl-prolyl cis-trans isomerase cyclophilin type [K03767; EC 5.2.1.8]
